MapMan bin: Protein modification > tyrosine sulfation > tyrosyl protein sulfotransferase
Species: Chenopodium quinoa
Database: MapMan bin assignment (MapMan store resource 546)
Identifier: 18.6.1
Parent bin: Protein modification > tyrosine sulfation

Genes assigned to this bin (2):
- aur62024960-ra
- aur62042196-ra
